Fatty acid degradation - Pandoraea commovens
KEGG pathway pcom00071
Organism: Pandoraea commovens (Prokaryotes > Bacteria > Betaproteobacteria > Pandoraea)
Derived from the reference map by orthology, which does not show that the pathway is active here.
Class: Metabolism > Lipid metabolism

[beta-Oxidation (module M00087, complete in this genome)]
Step 1: Palmitoyl-CoA => trans-Hexadec-2-enoyl-CoA. Palmitoyl-CoA + FAD <=> trans-Hexadec-2-enoyl-CoA + FADH2 (R01279, EC 1.3.8.7). Catalysed by acyl-CoA dehydrogenase: NTU39_10410, NTU39_18165.
Step 2: trans-Hexadec-2-enoyl-CoA <=> (S)-3-Hydroxyhexadecanoyl-CoA. (S)-3-Hydroxyhexadecanoyl-CoA <=> trans-Hexadec-2-enoyl-CoA + H2O (R04738, EC 4.2.1.17). Catalysed by enoyl-CoA hydratase: NTU39_24030.
Step 3: (S)-3-Hydroxyhexadecanoyl-CoA <=> 3-Oxopalmitoyl-CoA. (S)-3-Hydroxyhexadecanoyl-CoA + NAD+ <=> 3-Oxopalmitoyl-CoA + NADH + H+ (R04737, EC 1.1.1.35). Catalysed by 3-hydroxyacyl-CoA dehydrogenase: NTU39_04750, NTU39_15355.
Step 4: 3-Oxopalmitoyl-CoA <=> Tetradecanoyl-CoA + Acetyl-CoA. Tetradecanoyl-CoA + Acetyl-CoA <=> CoA + 3-Oxopalmitoyl-CoA (R03991, EC 2.3.1.16). Catalysed by acetyl-CoA acyltransferase: NTU39_04755, NTU39_13775.
Step 5: Tetradecanoyl-CoA => trans-Tetradec-2-enoyl-CoA. Tetradecanoyl-CoA + FAD <=> trans-Tetradec-2-enoyl-CoA + FADH2 (R03990, EC 1.3.8.7). Catalysed by acyl-CoA dehydrogenase: NTU39_10410, NTU39_18165.
Step 6: trans-Tetradec-2-enoyl-CoA <=> (S)-3-Hydroxytetradecanoyl-CoA. (S)-3-Hydroxytetradecanoyl-CoA <=> trans-Tetradec-2-enoyl-CoA + H2O (R04740, EC 4.2.1.17). Catalysed by enoyl-CoA hydratase: NTU39_24030.
Step 7: (S)-3-Hydroxytetradecanoyl-CoA <=> 3-Oxotetradecanoyl-CoA. (S)-3-Hydroxytetradecanoyl-CoA + NAD+ <=> 3-Oxotetradecanoyl-CoA + NADH (R04739, EC 1.1.1.35). Catalysed by 3-hydroxyacyl-CoA dehydrogenase: NTU39_04750, NTU39_15355.
Step 8: 3-Oxotetradecanoyl-CoA <=> Lauroyl-CoA + Acetyl-CoA. Lauroyl-CoA + Acetyl-CoA <=> CoA + 3-Oxotetradecanoyl-CoA (R03858, EC 2.3.1.16). Catalysed by acetyl-CoA acyltransferase: NTU39_04755, NTU39_13775.
Step 9: Lauroyl-CoA => 2-trans-Dodecenoyl-CoA. Lauroyl-CoA + FAD <=> 2-trans-Dodecenoyl-CoA + FADH2 (R03857, EC 1.3.8.7). Catalysed by acyl-CoA dehydrogenase: NTU39_10410, NTU39_18165.
Step 10: 2-trans-Dodecenoyl-CoA <=> (S)-3-Hydroxydodecanoyl-CoA. (S)-3-Hydroxydodecanoyl-CoA <=> 2-trans-Dodecenoyl-CoA + H2O (R04170, EC 4.2.1.17). Catalysed by enoyl-CoA hydratase: NTU39_24030.
Step 11: (S)-3-Hydroxydodecanoyl-CoA <=> 3-Oxododecanoyl-CoA. (S)-3-Hydroxydodecanoyl-CoA + NAD+ <=> 3-Oxododecanoyl-CoA + NADH + H+ (R04741, EC 1.1.1.35). Catalysed by 3-hydroxyacyl-CoA dehydrogenase: NTU39_04750, NTU39_15355.
Step 12: 3-Oxododecanoyl-CoA <=> Decanoyl-CoA + Acetyl-CoA. Decanoyl-CoA + Acetyl-CoA <=> CoA + 3-Oxododecanoyl-CoA (R04742, EC 2.3.1.16). Catalysed by acetyl-CoA acyltransferase: NTU39_04755, NTU39_13775.
Step 13: Decanoyl-CoA => trans-Dec-2-enoyl-CoA. Decanoyl-CoA + FAD <=> trans-Dec-2-enoyl-CoA + FADH2 (R04754, EC 1.3.8.7). Catalysed by acyl-CoA dehydrogenase: NTU39_10410, NTU39_18165.
Step 14: trans-Dec-2-enoyl-CoA <=> (S)-Hydroxydecanoyl-CoA. (S)-Hydroxydecanoyl-CoA <=> trans-Dec-2-enoyl-CoA + H2O (R04744, EC 4.2.1.17). Catalysed by enoyl-CoA hydratase: NTU39_24030.
Step 15: (S)-Hydroxydecanoyl-CoA <=> 3-Oxodecanoyl-CoA. (S)-Hydroxydecanoyl-CoA + NAD+ <=> 3-Oxodecanoyl-CoA + NADH + H+ (R04743, EC 1.1.1.35). Catalysed by 3-hydroxyacyl-CoA dehydrogenase: NTU39_04750, NTU39_15355.
Step 16: 3-Oxodecanoyl-CoA <=> Octanoyl-CoA + Acetyl-CoA. Octanoyl-CoA + Acetyl-CoA <=> CoA + 3-Oxodecanoyl-CoA (R03778, EC 2.3.1.16). Catalysed by acetyl-CoA acyltransferase: NTU39_04755, NTU39_13775.
Step 17: Octanoyl-CoA => trans-Oct-2-enoyl-CoA. Octanoyl-CoA + FAD <=> trans-Oct-2-enoyl-CoA + FADH2 (R03777, EC 1.3.8.7). Catalysed by acyl-CoA dehydrogenase: NTU39_10410, NTU39_18165.
Step 18: trans-Oct-2-enoyl-CoA <=> (S)-3-Hydroxyoctanoyl-CoA. (S)-3-Hydroxyoctanoyl-CoA <=> trans-Oct-2-enoyl-CoA + H2O (R04746, EC 4.2.1.17). Catalysed by enoyl-CoA hydratase: NTU39_24030.
Step 19: (S)-3-Hydroxyoctanoyl-CoA <=> 3-Oxooctanoyl-CoA. (S)-3-Hydroxyoctanoyl-CoA + NAD+ <=> 3-Oxooctanoyl-CoA + NADH + H+ (R04745, EC 1.1.1.35). Catalysed by 3-hydroxyacyl-CoA dehydrogenase: NTU39_04750, NTU39_15355.
Step 20: 3-Oxooctanoyl-CoA <=> Hexanoyl-CoA + Acetyl-CoA. Hexanoyl-CoA + Acetyl-CoA <=> CoA + 3-Oxooctanoyl-CoA (R04747, EC 2.3.1.16). Catalysed by acetyl-CoA acyltransferase: NTU39_04755, NTU39_13775.
Step 21: Hexanoyl-CoA => trans-Hex-2-enoyl-CoA. Hexanoyl-CoA + FAD <=> trans-Hex-2-enoyl-CoA + FADH2 (R04751, EC 1.3.8.7). Catalysed by acyl-CoA dehydrogenase: NTU39_10410, NTU39_18165.
Step 22: trans-Hex-2-enoyl-CoA <=> (S)-Hydroxyhexanoyl-CoA. (S)-Hydroxyhexanoyl-CoA <=> trans-Hex-2-enoyl-CoA + H2O (R04749, EC 4.2.1.17). Catalysed by enoyl-CoA hydratase: NTU39_24030.
Step 23: (S)-Hydroxyhexanoyl-CoA <=> 3-Oxohexanoyl-CoA. (S)-Hydroxyhexanoyl-CoA + NAD+ <=> 3-Oxohexanoyl-CoA + NADH + H+ (R04748, EC 1.1.1.35). Catalysed by 3-hydroxyacyl-CoA dehydrogenase: NTU39_04750, NTU39_15355.
Step 24: 3-Oxohexanoyl-CoA <=> Butanoyl-CoA + Acetyl-CoA. Acetyl-CoA + Butanoyl-CoA <=> CoA + 3-Oxohexanoyl-CoA (R01177, EC 2.3.1.16, 2.3.1.9). Catalysed by acetyl-CoA C-acetyltransferase: NTU39_01075, NTU39_02475, NTU39_15510, NTU39_15805, NTU39_15830, NTU39_20440; acetyl-CoA acyltransferase: NTU39_04755, NTU39_13775.
Step 25: Butanoyl-CoA => Crotonoyl-CoA. Butanoyl-CoA + FAD <=> FADH2 + Crotonoyl-CoA (R01175, EC 1.3.8.7). Catalysed by acyl-CoA dehydrogenase: NTU39_10410, NTU39_18165.
Step 26: Crotonoyl-CoA <=> (S)-3-Hydroxybutanoyl-CoA. (S)-3-Hydroxybutanoyl-CoA <=> Crotonoyl-CoA + H2O (R03026, EC 4.2.1.17). Catalysed by enoyl-CoA hydratase: NTU39_24030.
Step 27: (S)-3-Hydroxybutanoyl-CoA <=> Acetoacetyl-CoA. (S)-3-Hydroxybutanoyl-CoA + NAD+ <=> Acetoacetyl-CoA + NADH + H+ (R01975, EC 1.1.1.35). Catalysed by 3-hydroxyacyl-CoA dehydrogenase: NTU39_04750, NTU39_15355.
Step 28: Acetoacetyl-CoA <=> Acetyl-CoA. 2 Acetyl-CoA <=> CoA + Acetoacetyl-CoA (R00238, EC 2.3.1.16, 2.3.1.9). Catalysed by acetyl-CoA C-acetyltransferase: NTU39_01075, NTU39_02475, NTU39_15510, NTU39_15805, NTU39_15830, NTU39_20440; acetyl-CoA acyltransferase: NTU39_04755, NTU39_13775.

[Further reactions]
Hexadecanoic acid <=> Palmitoyl-CoA. ATP + Hexadecanoic acid + CoA <=> AMP + Palmitoyl-CoA + Diphosphate (R01280, EC 6.2.1.3). Catalysed by long-chain-fatty-acid---CoA ligase: NTU39_07660, NTU39_15515, NTU39_16925, NTU39_19485, NTU39_21295.
Glutaryl-CoA => Crotonoyl-CoA. Glutaryl-CoA + FAD <=> FADH2 + Crotonoyl-CoA + CO2 (R02487, EC 1.3.8.6). Catalysed by glutaryl-CoA dehydrogenase: NTU39_19620.
Primary alcohol <=> Aldehyde. Primary alcohol + NAD+ <=> Aldehyde + NADH + H+ (R00623, EC 1.1.1.1). Catalysed by S-(hydroxymethyl)glutathione dehydrogenase / alcohol dehydrogenase: NTU39_22690; alcohol dehydrogenase, propanol-preferring: NTU39_13670; alcohol dehydrogenase: yiaY (NTU39_24520).
Aldehyde <=> Fatty acid. Aldehyde + NAD+ + H2O <=> Fatty acid + NADH + H+ (R00631, EC 1.2.1.3). Catalysed by aldehyde dehydrogenase (NAD+): NTU39_05995, NTU39_07560, NTU39_12445, NTU39_18820.
Oxidized rubredoxin => Reduced rubredoxin. 2 Reduced rubredoxin + NAD+ + H+ <=> 2 Oxidized rubredoxin + NADH (R02000, EC 1.18.1.3). Catalysed by 3-phenylpropionate/trans-cinnamate dioxygenase ferredoxin reductase component: NTU39_15010.

[Modules complete in this genome]
beta-Oxidation, acyl-CoA synthesis (M00086)
beta-Oxidation (M00087)
